Organism: Poecile atricapillus. Proteins placed by automatic annotation (unreviewed entries).

Member: sulfite oxidase (EC 1.8.3.1). Genes: Suox (POEATR_R15206, A0A7K7RA37)
  sulfite + O2 + H2O = sulfate + H2O2 [RHEA:24600]

Pathway: sulfur metabolism (energy metabolism) in Poecile atricapillus.
